One subsystem of Gut microbiome atlas model msp_0587, a genome-scale metabolic model of unclassified Fusobacterium (metagenomic species pangenome msp_0587): 10 reactions.
The model file names no subsystems; reactions are grouped by the subsystem or pathway that their identifiers have in BiGG, VMH, KEGG or MetaCyc, so a group may be only a fragment of its pathway.

1. 1-Aminocyclopropane-1-carboxylate endolyase (deaminating), EC 3.5.99.7
   H2O + 1-Aminocyclopropane-1-carboxylate → NH3 + 2-Oxobutyrate  (cytosol)

2. 2-Hydroxybutyrate:NAD+ oxidoreductase, EC 1.1.1.27
   NADH + H+ + 2-Oxobutyrate → NAD + 2-Hydroxybutyrate  (cytosol)

3. Acetyl-CoA:formate C-acetyltransferase, EC 2.3.1.54
   CoA + 2-Oxobutyrate → Formate + Propionyl-CoA  (cytosol)

4. acetyl-CoA:phosphate acetyltransferase, EC 2.3.1.8
   Phosphate + H+ + Propionyl-CoA ⇌ CoA + Propionyl phosphate  (cytosol)

5. ATP:acetate phosphotransferase, EC 2.7.2.1, 2.7.2.15
   ADP + Propionyl phosphate → ATP + H+ + Propionate  (cytosol)

6. Acetyl-CoA:propanoate CoA-transferase, EC 2.8.3.1
   Propionate + Lactoyl-CoA ⇌ Propionyl-CoA + L-Lactate  (cytosol)

7. Propanoyl-CoA:(acceptor) 2,3-oxidoreductase, EC 1.3.99.3
   Propionyl-CoA + Electron-transferring flavoprotein ⇌ Acrylyl-CoA + Reduced electron-transferring flavoprotein  (cytosol)

8. 2-oxobutanoate:ferredoxin 2-oxidoreductase (CoA-propanoylating), EC 1.2.7.1, 1.2.7.2
   CoA + 2-Oxobutyrate + 2 Oxidizedferredoxin ⇌ CO2 + 2 H+ + Propionyl-CoA + 2 Reducedferredoxin  (cytosol)

9. Acetoacetyl-CoA:acetate CoA-transferase, EC 2.8.3.8
   Acetate + Acetoacetyl-CoA ⇌ Acetyl-CoA + Acetoacetate  (cytosol)

10. Propane-1,2-diol hydro-lyase, EC 4.2.1.28
   1,2-Propanediol → H2O + Propanal  (cytosol)

Subsystem: Propanoate metabolism